Pathway: Carbapenem biosynthesis - Streptomyces tabacisoli
KEGG pathway stac00332
Organism: Streptomyces tabacisoli (Prokaryotes > Bacteria > Actinomycetota > Streptomyces)
The steps and any description are KEGG's general ones. This genome's genes are matched to them by orthology.
Only part of this genome's gene assignments is listed here.
Class: Metabolism > Biosynthesis of other secondary metabolites

Reactions:
L-Glutamate => L-Glutamyl 5-phosphate. ATP + L-Glutamate <=> ADP + L-Glutamyl 5-phosphate (R00239, EC 2.7.2.11). Catalysed by glutamate 5-kinase: proB (ABII15_13360).
